A KEGG organism pathway
Organism: Thermoplasmatales archaeon BRNA1 (Prokaryotes > Archaea > Thermoplasmatota > unclassified Thermoplasmatales)
Projected from a reference pathway through KEGG orthologs, so not all of it need apply to this organism.
Only part of this genome's gene assignments is listed here.

[Reactions]
Pyruvate => (S)-2-Acetolactate. (S)-2-Acetolactate + CO2 <=> 2 Pyruvate (R00226, EC 2.2.1.6). Catalysed by acetolactate synthase I/II/III large subunit: TALC_01409; acetolactate synthase I/III small subunit: TALC_00065.
2-Oxobutanoate => (S)-2-Aceto-2-hydroxybutanoate. Pyruvate + 2-Oxobutanoate <=> (S)-2-Aceto-2-hydroxybutanoate + CO2 (R08648, EC 2.2.1.6). Catalysed by acetolactate synthase I/II/III large subunit: TALC_01409; acetolactate synthase I/III small subunit: TALC_00065.
3-Methyl-2-oxobutanoic acid + Acetyl-CoA => alpha-Isopropylmalate. alpha-Isopropylmalate + CoA <=> Acetyl-CoA + 3-Methyl-2-oxobutanoic acid + H2O (R01213, EC 2.3.3.13). Catalysed by 2-isopropylmalate synthase: TALC_00615.

The pathway described above: Valine, leucine and isoleucine biosynthesis - Thermoplasmatales archaeon BRNA1
KEGG pathway tar00290
Class: Metabolism > Amino acid metabolism

[Modules complete in this genome]
Valine/isoleucine biosynthesis, pyruvate => valine / 2-oxobutanoate => isoleucine (M00019)
